Stachyose biosynthesis

Organism: Rosa chinensis
Source: Plant Reactome R-RCH-1119417; GO: stachyose biosynthetic process (GO:0033532)

Inferred computationally, by protein orthology, from the curated rice pathway; names of forms and residue numbers follow that pathway's proteins.

Parent pathway: Carbohydrate metabolism

Steps in order:

Step 1. Galactinol--sucrose galactosyltransferase
galactinol + Suc → myo-inositol + raffinose
Takes place in: cytosol
Enzyme or catalyst: LOC112188225, galactinol-sucrose galactosyltransferase activity (EC 2.4.1.82)
Where:
  galactinol = alpha-D-galactosyl-(1->3)-1D-myo-inositol
  Suc = sucrose
Leads to: step 2

Step 2. stachyose synthase
galactinol + raffinose → myo-inositol + stachyose
Takes place in: cytosol
Enzyme or catalyst: LOC112191944, hydrolase activity, hydrolyzing O-glycosyl compounds (EC 3.2.1)

Members (2): LOC112188225, LOC112191944